Triacylglycerol biosynthesis in Colocasia esculenta

Class: Glycerolipid metabolism. Proteins placed by automatic annotation (unreviewed entries).

Member: diacylglycerol O-acyltransferase (EC 2.3.1.20); long-chain-alcohol O-fatty-acyltransferase (EC 2.3.1.75). Genes: Taro_005928 (A0A843TUK3), Taro_022114 (A0A843V712), Taro_049659 (A0A843XBQ1)
  an acyl-CoA + a 1,2-diacyl-sn-glycerol = a triacyl-sn-glycerol + CoA [RHEA:10868]
  a long chain fatty alcohol + a fatty acyl-CoA = a long-chain alcohol wax ester + CoA [RHEA:38443]
